Organism: Komagataeibacter diospyri. Proteins placed by automatic annotation (unreviewed entries).

Member: phosphogluconate dehydratase (EC 4.2.1.12). Genes: edd (MSKU9_2806, A0A4P5NY94)
  6-phospho-D-gluconate = 2-dehydro-3-deoxy-6-phospho-D-gluconate + H2O [RHEA:17277]

Pathway: Entner-Doudoroff pathway (carbohydrate metabolism) in Komagataeibacter diospyri.
